Thiamine diphosphate biosynthesis in Actinopolyspora xinjiangensis

Class: Cofactor biosynthesis. Proteins placed by automatic annotation (unreviewed entries).

Sub-pathway: 4-amino-2-methyl-5-diphosphomethylpyrimidine from 5-amino-1-(5-phospho-D-ribosyl)imidazole
Step 2 of 3: hydroxymethylpyrimidine kinase (EC 2.7.1.49); phosphooxymethylpyrimidine kinase (EC 2.7.4.7). Genes: SAMN04487905_101446 (A0A1H0PA97), SAMN04487905_10730 (A0A1H0UN67)
  4-amino-5-hydroxymethyl-2-methylpyrimidine + ATP = 4-amino-2-methyl-5-(phosphooxymethyl)pyrimidine + ADP + H(+) [RHEA:23096]
  4-amino-2-methyl-5-(phosphooxymethyl)pyrimidine + ATP = 4-amino-2-methyl-5-(diphosphooxymethyl)pyrimidine + ADP [RHEA:19893]

Sub-pathway: thiamine phosphate from 4-amino-2-methyl-5-diphosphomethylpyrimidine and 4-methyl-5-(2-phosphoethyl)-thiazole
Step 1 of 1: thiamine phosphate synthase (EC 2.5.1.3). Genes: thiE (SAMN04487905_101453, A0A1H0PAP2)
  2-(2-carboxy-4-methylthiazol-5-yl)ethyl phosphate + 4-amino-2-methyl-5-(diphosphooxymethyl)pyrimidine + 2 H(+) = thiamine phosphate + CO2 + diphosphate [RHEA:47848]
  4-methyl-5-(2-phosphooxyethyl)-thiazole + 4-amino-2-methyl-5-(diphosphooxymethyl)pyrimidine + H(+) = thiamine phosphate + diphosphate [RHEA:22328]
  2-[(2R,5Z)-2-carboxy-4-methylthiazol-5(2H)-ylidene]ethyl phosphate + 4-amino-2-methyl-5-(diphosphooxymethyl)pyrimidine + 2 H(+) = thiamine phosphate + CO2 + diphosphate [RHEA:47844]

Sub-pathway: thiamine diphosphate from thiamine phosphate
Step 1 of 1: thiamine-phosphate kinase (EC 2.7.4.16). Genes: thiL (SAMN04487905_104305, A0A1H0T2L6)
  thiamine phosphate + ATP = thiamine diphosphate + ADP [RHEA:15913]

Not placed at a step:
Member: glycine oxidase (EC 1.4.3.19). Genes: SAMN04487905_101451 (A0A1H0P9F4)
  glycine + O2 + H2O = glyoxylate + H2O2 + NH4(+) [RHEA:11532]
Member: phosphomethylpyrimidine synthase (EC 4.1.99.17). Genes: thiC (SAMN04487905_101445, A0A1H0P8S9)
  5-amino-1-(5-phospho-beta-D-ribosyl)imidazole + S-adenosyl-L-methionine = 4-amino-2-methyl-5-(phosphooxymethyl)pyrimidine + CO + 5'-deoxyadenosine + formate + L-methionine + 3 H(+) [RHEA:24840]
Member: thiazole synthase (EC 2.8.1.10). Genes: thiG (SAMN04487905_101449, A0A1H0P939)
  [ThiS sulfur-carrier protein]-C-terminal-Gly-aminoethanethioate + 2-iminoacetate + 1-deoxy-D-xylulose 5-phosphate = [ThiS sulfur-carrier protein]-C-terminal Gly-Gly + 2-[(2R,5Z)-2-carboxy-4-methylthiazol-5(2H)-ylidene]ethyl phosphate + 2 H2O + H(+) [RHEA:26297]
Member: aminopyrimidine aminohydrolase (EC 3.5.99.2). Genes: SAMN04487905_10729 (A0A1H0UMV1), SAMN04487905_109222 (A0A1H0VTR7)
  4-amino-5-aminomethyl-2-methylpyrimidine + H2O = 4-amino-5-hydroxymethyl-2-methylpyrimidine + NH4(+) [RHEA:31799]
  thiamine + H2O = 5-(2-hydroxyethyl)-4-methylthiazole + 4-amino-5-hydroxymethyl-2-methylpyrimidine + H(+) [RHEA:17509]
